Path2Models BMID000000140659: Lipopolysaccharide biosynthesis
Organism: Ruegeria sp. (strain TM1040)
12 reactions and 16 genes.
The model assigns no subsystems; reactions are grouped by the KEGG pathway of their KEGG reaction, so a group may be only a fragment of its pathway. Arrows are two-way because the pipeline did not curate directions.

reaction | equation | compartment | EC | gene rule | PMID
R05146 | (KDO)2-(lauroyl)-lipid IVA + holo-[acyl-carrier protein] <=> a dodecanoyl-[acp] + (KDO)2-lipid IVA | intracellular | 2.3.1.- | TM1040_1008 | -
CMP-3-deoxy-D-manno-oct-2-ulosonate:(KDO)-lipid IVA 3-deoxy-D-manno-oct-2-ulosonate transferase | H(+) + CMP + (KDO)2-lipid IVA <=> (KDO)-lipid IVA + CMP-3-deoxy-D-manno-octulosonate | intracellular | 2.4.99.13 | TM1040_0723 or TM1040_2641 or MetaCyc_GHCT_2686_MONOMER | -
CTP:3-deoxy-D-manno-octulosonate cytidylyltransferase | H(+) + diphosphate(3-) + CMP-3-deoxy-D-manno-octulosonate <=> CTP(3-) + 3-deoxy-D-manno-octulosonate | intracellular | 2.7.7.38 | TM1040_0014 or MetaCyc_GHCT_14_MONOMER | -
3-Deoxy-D-manno-octulosonate-8-phosphate 8-phosphohydrolase | phosphate + 3-deoxy-D-manno-octulosonate <=> 8-phosphonato-3-deoxy-D-manno-oct-2-ulosonate(3-) + H2O | intracellular | 3.1.3.45 | - | -
phosphoenolpyruvate:D-arabinose-5-phosphate C-(1-carboxyvinyl)transferase (phosphate-hydrolysing, 2-carboxy-2-oxoethyl-forming) | D-arabinose 5-phosphate + H2O + phosphoenolpyruvate <=> 8-phosphonato-3-deoxy-D-manno-oct-2-ulosonate(3-) + phosphate | intracellular | 2.5.1.55, 4.1.2.16 | TM1040_0653 or MetaCyc_GHCT_664_MONOMER | -
CMP-3-deoxy-D-manno-oct-2-ulosonate:lipid IVA 3-deoxy-D-manno-oct-2-ulosonate transferase | H(+) + (KDO)-lipid IVA + CMP <=> lipid IVA(4-) + CMP-3-deoxy-D-manno-octulosonate | intracellular | 2.4.99.12 | TM1040_0723 or TM1040_2641 or MetaCyc_GHCT_2686_MONOMER | -
ATP:2,3,2',3'-tetrakis(3-hydroxytetradecanoyl)-D-glucosaminyl-beta-D-1,6-glucosaminyl-alpha-phosphate 4-O'-phosphotransferase | H(+) + lipid IVA(4-) + ADP <=> lipid A disaccharide + ATP | intracellular | 2.7.1.130 | TM1040_2642 or MetaCyc_GHCT_2687_MONOMER | -
UDP-2,3-bis(3-hydroxytetradecanoyl)glucosamine:2,3-bis-(3-hydroxytetradecanoyl)-alpha-D-glucosaminyl-1-phosphate 2,3-bis(3-hydroxytetradecanoyl)-glucosaminyltransferase | H(+) + lipid A disaccharide + UDP <=> UDP-2,3-bis(3-hydroxytetradecanoyl)-D-glucosamine(2-) + lipid X(2-) | intracellular | 2.4.1.182 | TM1040_1402 or MetaCyc_GHCT_1426_MONOMER or MetaCyc_GHCT_2687_MONOMER | -
UDP-2,3-bis[(3R)-3-hydroxymyristoyl]-alpha-D-glucosamine 2,3-bis[(3R)-3-hydroxymyristoyl]-beta-D-glucosaminyl 1-phosphate phosphohydrolase | 2 H(+) + lipid X(2-) + UMP(2-) <=> UDP-2,3-bis(3-hydroxytetradecanoyl)-D-glucosamine(2-) + H2O | intracellular | 3.6.1.54 | - | -
(3R)-3-hydroxymyristoyl-[acyl-carrier protein]:UDP-3-O-[(3R)-3-hydroxymyristoyl]-alpha-D-glucosamine N-acetyltransferase | UDP-2,3-bis(3-hydroxytetradecanoyl)-D-glucosamine(2-) + holo-[acyl-carrier protein] <=> (3R)-3-Hydroxytetradecanoyl-[acyl-carrier protein] + UDP-3-O-[(3R)-3-hydroxytetradecanoyl]-D-glucosamine(1-) | intracellular | 2.3.1.191 | TM1040_1219 | -
(R)-3-Hydroxytetradecanoly-[acyl-carrier-protein]:UDP-N-acetyl-glucosamine 3-O-(3-hydroxytetradecanoyl)transferase | UDP-3-O-[(3R)-3-hydroxytetradecanoyl]-N-acetyl-alpha-D-glucosamine + holo-[acyl-carrier protein] <=> (3R)-3-Hydroxytetradecanoyl-[acyl-carrier protein] + UDP-N-acetyl-alpha-D-glucosamine(2-) | intracellular | 2.3.1.129 | TM1040_1404 | -
UDP-3-O-[(3R)-3-hydroxymyristoyl]-N-acetylglucosamine amidohydrolase | H2O + UDP-3-O-[(3R)-3-hydroxytetradecanoyl]-N-acetyl-alpha-D-glucosamine <=> UDP-3-O-[(3R)-3-hydroxytetradecanoyl]-D-glucosamine(1-) + acetate | intracellular | 3.5.1.108 | TM1040_0690 or MetaCyc_GHCT_701_MONOMER | -

Genes: TM1040_0014, MetaCyc_GHCT_14_MONOMER, TM1040_2642, MetaCyc_GHCT_2687_MONOMER, TM1040_1402, MetaCyc_GHCT_1426_MONOMER, TM1040_1008, TM1040_0723, TM1040_2641, MetaCyc_GHCT_2686_MONOMER, TM1040_0653, MetaCyc_GHCT_664_MONOMER, TM1040_1219, TM1040_0690, MetaCyc_GHCT_701_MONOMER, TM1040_1404